A KEGG organism pathway
Organism: Streptomyces lividans (Prokaryotes > Bacteria > Actinomycetota > Streptomyces)
Derived from the reference map by orthology, which does not show that the pathway is active here.

Reactions:
OPC8-CoA => trans-2-Enoyl-OPC8-CoA. OPC8-CoA + FAD <=> trans-2-Enoyl-OPC8-CoA + FADH2 (R07888, EC 1.3.3.6). Catalysed by acyl-CoA oxidase: SLIV_21455.
3-Oxo-OPC8-CoA => OPC6-CoA. OPC6-CoA + Acetyl-CoA <=> CoA + 3-Oxo-OPC8-CoA (R07891, EC 2.3.1.16). Catalysed by acetyl-CoA acyltransferase: SLIV_08010, fadA (SLIV_31170).
OPC6-CoA => trans-2-Enoyl-OPC6-CoA. OPC6-CoA + FAD <=> trans-2-Enoyl-OPC6-CoA + FADH2 (R07892, EC 1.3.3.6). Catalysed by acyl-CoA oxidase: SLIV_21455.
3-Oxo-OPC6-CoA => OPC4-CoA. OPC4-CoA + Acetyl-CoA <=> CoA + 3-Oxo-OPC6-CoA (R07895, EC 2.3.1.16). Catalysed by acetyl-CoA acyltransferase: SLIV_08010, fadA.
OPC4-CoA => trans-2-Enoyl-OPC4-CoA. OPC4-CoA + FAD <=> trans-2-Enoyl-OPC4-CoA + FADH2 (R07896, EC 1.3.3.6). Catalysed by acyl-CoA oxidase: SLIV_21455.
3-Oxo-OPC4-CoA => (+)-7-Isojasmonic acid CoA. (+)-7-Isojasmonic acid CoA + Acetyl-CoA <=> CoA + 3-Oxo-OPC4-CoA (R07899, EC 2.3.1.16). Catalysed by acetyl-CoA acyltransferase: SLIV_08010, fadA.

Name of this pathway: alpha-Linolenic acid metabolism - Streptomyces lividans
KEGG pathway slv00592
Class: Metabolism > Lipid metabolism
